Nitrogen metabolism in Paulinella micropora

Class: Energy metabolism. Proteins placed by automatic annotation (unreviewed entries).

Other members. Genes: glsF (PMYN1_Chma495, A0A1S6YIF7)
